A KEGG organism pathway
Organism: Egibacter rhizosphaerae (Prokaryotes > Bacteria > Actinomycetota > Egibacter)
Genes are placed on KEGG's reference pathway by orthology. The organism may not use every step.

Interactions and regulation (reference wiring, genes placed by orthology):
  Key: -> activation, -| inhibition, => induced expression, =| repressed expression, --- binding, -+- dissociation, ..> indirect effect, -/- lost interaction, ... state change.
  ER308_13590 [ptsI] -> ptsP (phosphorylation)
  D-Sorbitol is linked to ER308_06700 [srlE] (relation type not given)
  ER308_06700 [srlE] is linked to Sorbitol 6-phosphate (relation type not given)

Genes:
  ER308_06700: hypothetical protein [K02782; EC 2.7.1.198]
  ER308_13590: hypothetical protein [K08483; EC 2.7.3.9]
  ptsP (ER308_14600): phosphoenolpyruvate--protein phosphotransferase [K23993; EC 2.7.3.9, 2.7.1.202]

Compounds on the reference map, across all species:
Pyruvate; D-Glucose; Ascorbate; Phosphoenolpyruvate; Sucrose; D-Glucose 6-phosphate; D-Fructose; D-Galactose; N-Acetyl-D-glucosamine; D-Mannose; Cellobiose; Maltose; Lactose; D-Mannose 6-phosphate; D-Glucosamine; D-Glucosamine 6-phosphate; D-Fructose 1,6-bisphosphate; N-Acetyl-D-glucosamine 6-phosphate; Mannitol; D-Mannitol 1-phosphate; alpha,alpha'-Trehalose 6-phosphate; Nitrogen; D-Sorbitol; alpha,alpha-Trehalose; D-Fructose 1-phosphate; Sorbitol 6-phosphate; D-Galactose 6-phosphate; N-Acetyl-D-galactosamine; Salicin; Sorbose; Chitobiose; Galactitol; D-Glucoside; D-Galactosamine; N-Acetylmuramate; Sorbose 1-phosphate; Maltose 6'-phosphate; 2-Amino-2-deoxy-D-gluconate; 6-Phospho-beta-D-glucosyl-(1,4)-D-glucose; Lactose 6'-phosphate; Arbutin; Arbutin 6-phosphate; Salicin 6-phosphate; Galactitol 1-phosphate; N-Acetyl-D-galactosamine 6-phosphate; D-Galactosamine 6-phosphate; 2-O-(alpha-D-Mannosyl)-D-glycerate; L-Ascorbate 6-phosphate; Fructoselysine; Fructoselysine 6-phosphate; Sucrose 6-phosphate; N-Acetylmuramic acid 6-phosphate; 2-O-(6-Phospho-alpha-mannosyl)-D-glycerate; D-Glucosaminate-6-phosphate; Glucoselysine; Glucoselysine-6-phosphate; N,N'-Diacetylchitobiose 6'-phosphate

The pathway described above: Phosphotransferase system (PTS) - Egibacter rhizosphaerae
KEGG pathway erz02060
Class: Environmental Information Processing > Membrane transport

The phosphoenolpyruvate (PEP)-dependent phosphotransferase system (PTS) is a major mechanism used by bacteria for uptake of carbohydrates, particularly hexoses, hexitols, and disaccharides, where the source of energy is from PEP. The PTS consists of two general components, enzyme I (EI) and histidine phosphocarrier protein (HPr), and of membrane-bound sugar specific permeases (enzymes II). Each enzyme II (EII) complex consists of one or two hydrophobic integral membrane domains (domains C and D) and two hydrophilic domains (domains A and B). EII complexes may exist as distinct proteins or as a single multidomain protein. The PTS catalyzes the uptake of carbohydrates and their conversion into their respective phosphoesters during transport. There are four successive phosphoryl transfers in the PTS. Initial autophosphorylation of EI, using PEP as a substrate, is followed by transfer of the phosphoryl group from EI to HPr. EIIA catalyzes the self-phosphoryl transfer from HPr after which the phosphoryl group is transferred to histidine or cysteine residues of EIIB. The sugar is transported through the membrane-bound EIIC and is phosphorylated by the appropriate sugar-specific EIIB.

Related pathways:
  Fructose and mannose metabolism
